O-Antigen nucleotide sugar biosynthesis - Dermacoccus sp. PAMC28757
KEGG pathway derm00541
Organism: Dermacoccus sp. PAMC28757 (Prokaryotes > Bacteria > Actinomycetota > Dermacoccus)
Derived from the reference map by orthology, which does not show that the pathway is active here.
Class: Metabolism > Glycan biosynthesis and metabolism

## dTDP-L-Rha biosynthesis, Glc-1P => dTDP-L-Rha (module M00793, partly present)
(1) D-Glucose 1-phosphate => dTDP-glucose. dTTP + D-Glucose 1-phosphate <=> Diphosphate + dTDP-glucose (R02328, EC 2.7.7.24). Catalysed by glucose-1-phosphate thymidylyltransferase: rfbA (H7F30_07390).
(2) dTDP-glucose => dTDP-4-oxo-6-deoxy-D-glucose. dTDP-glucose <=> dTDP-4-oxo-6-deoxy-D-glucose + H2O (R06513, EC 4.2.1.46). Catalysed by dTDP-glucose 4,6-dehydratase: rfbB (H7F30_07385), H7F30_10215.
(3) dTDP-4-oxo-6-deoxy-D-glucose => dTDP-4-dehydro-beta-L-rhamnose. Reaction R06514. No gene is listed for this step.
(4) dTDP-4-dehydro-beta-L-rhamnose => dTDP-L-rhamnose. dTDP-L-rhamnose + NADP+ <=> dTDP-4-dehydro-beta-L-rhamnose + NADPH + H+ (R02777, EC 1.1.1.133). Catalysed by dTDP-4-dehydrorhamnose reductase: rfbD (H7F30_07380).

## Further reactions
* UDP-N-acetyl-alpha-D-glucosamine => UDP-2-acetamido-2,6-dideoxy-beta-L-arabino-hexos-4-ulose. UDP-N-acetyl-alpha-D-glucosamine <=> UDP-2-acetamido-2,6-dideoxy-beta-L-arabino-hexos-4-ulose + H2O (R09697, EC 4.2.1.115). Catalysed by UDP-N-acetylglucosamine 4,6-dehydratase: pseB (H7F30_07795).
* UDP-glucose => UDP-glucuronate. UDP-glucose + H2O + 2 NAD+ <=> UDP-glucuronate + 2 NADH + 2 H+ (R00286, EC 1.1.1.22). Catalysed by UDPglucose 6-dehydrogenase: H7F30_07295.
* D-Mannose 1-phosphate <=> GDP-mannose. GTP + D-Mannose 1-phosphate <=> Diphosphate + GDP-mannose (R00885, EC 2.7.7.13). Catalysed by mannose-1-phosphate guanylyltransferase: H7F30_07550.
* D-Glucose 1-phosphate <=> UDP-glucose. UTP + D-Glucose 1-phosphate <=> Diphosphate + UDP-glucose (R00289, EC 2.7.7.9). Catalysed by UTP--glucose-1-phosphate uridylyltransferase: galU (H7F30_06610).
* N-Acetyl-alpha-D-glucosamine 1-phosphate => UDP-N-acetyl-alpha-D-glucosamine. UTP + N-Acetyl-alpha-D-glucosamine 1-phosphate <=> Diphosphate + UDP-N-acetyl-alpha-D-glucosamine (R00416, EC 2.7.7.23). Catalysed by bifunctional UDP-N-acetylglucosamine pyrophosphorylase / glucosamine-1-phosphate N-acetyltransferase: glmU (H7F30_06825).

## Other genes on the map
* galE (H7F30_01460): UDP-glucose 4-epimerase GalE [K01784; EC 5.1.3.2]
* H7F30_14415: NAD-dependent epimerase/dehydratase family protein [K01784; EC 5.1.3.2]
* manA (H7F30_06170): mannose-6-phosphate isomerase, class I [K01809; EC 5.3.1.8]
* H7F30_07655: phospho-sugar mutase [K01840; EC 5.4.2.8]
* H7F30_07910: phosphomannomutase/phosphoglucomutase [K01840; EC 5.4.2.8]
